Organism: Burkholderia multivorans ATCC 17616. Proteins placed by automatic annotation (unreviewed entries).

Sub-pathway: alpha-ribazole from 5,6-dimethylbenzimidazole
Step 1 of 2: nicotinate-nucleotide--dimethylbenzimidazole phosphoribosyltransferase (EC 2.4.2.21). Genes: cobU (BMULJ_02417, A0A0H3KGN5)
  5,6-dimethylbenzimidazole + nicotinate beta-D-ribonucleotide = alpha-ribazole 5'-phosphate + nicotinate + H(+) [RHEA:11196]

Pathway: alpha-ribazole biosynthesis (nucleoside biosynthesis) in Burkholderia multivorans ATCC 17616.
